Organism: Zea mays

Receptors in cell-cell communication lists:
- A0A1D6E610: listed by PlantPhoneDB; from orthologs
- A0A1D6E615: listed by PlantPhoneDB; from orthologs
- A0A1D6L824: listed by PlantPhoneDB; from orthologs
- A0A317YDP4: listed by PlantPhoneDB; from orthologs
- A0A317YGZ7: listed by PlantPhoneDB; from orthologs
- A0A3L6EN50: listed by PlantPhoneDB; from orthologs
- A0A3L6F8V5: listed by PlantPhoneDB; from orthologs
- A0A3L6FYS1: listed by PlantPhoneDB; from orthologs
- A0A3L6FZ42: listed by PlantPhoneDB; from orthologs
- A0A3L6G2Z7: listed by PlantPhoneDB; from orthologs
- B4F8T7: listed by PlantPhoneDB; from orthologs
- B6SYA6: listed by PlantPhoneDB; from orthologs
- C0P4E2: listed by PlantPhoneDB; from orthologs
- C0PH58: listed by PlantPhoneDB; from orthologs
- C4J0D3: listed by PlantPhoneDB; from orthologs
- LOC100191439: listed by PlantPhoneDB; from orthologs
- LOC100281741: listed by PlantPhoneDB; from orthologs
- LOC103633057: listed by PlantPhoneDB; from orthologs
- LOC103646216: listed by PlantPhoneDB; from orthologs
- WAK17 (Wall-associated receptor kinase 17): listed by PlantPhoneDB; from orthologs

Ligand: gst3b